Organism: Inquilinus limosus. Proteins placed by automatic annotation (unreviewed entries).

Sub-pathway: 2,5-dioxopentanoate from D-glucarate
Step 2 of 2: 5-dehydro-4-deoxyglucarate dehydratase (EC 4.2.1.41). Genes: BWR60_03510 (A0A211ZTT6), BWR60_02430 (A0A211ZUQ9)
  5-dehydro-4-deoxy-D-glucarate + H(+) = 2,5-dioxopentanoate + CO2 + H2O [RHEA:24608]

Pathway: D-glucarate degradation (carbohydrate acid metabolism) in Inquilinus limosus.
